MapMan bin: Redox homeostasis > glutathione-based redox regulation > glutathione S-transferase activities > class lambda glutathione S-transferase
Species: Physcomitrium patens
Database: MapMan bin assignment (PLAZA 5.0)
Identifier: 10.3.3.5
Parent bin: Redox homeostasis > glutathione-based redox regulation > glutathione S-transferase activities

Genes assigned to this bin (2):
- LOC112281303 (uncharacterized LOC112281303)
- LOC112287584 (protein IN2-1 homolog B)
